Organism: Clavibacter sepedonicus. Proteins placed by automatic annotation (unreviewed entries).

Sub-pathway: GDP-L-fucose from GDP-alpha-D-mannose
Step 2 of 2: GDP-L-fucose synthase (EC 1.1.1.271). Genes: fcl (CMS1580, B0RBF0)
  GDP-beta-L-fucose + NADP(+) = GDP-4-dehydro-alpha-D-rhamnose + NADPH + H(+) [RHEA:18885]

Pathway: GDP-L-fucose biosynthesis via de novo pathway (nucleotide-sugar biosynthesis) in Clavibacter sepedonicus.
